A KEGG organism pathway
Organism: Diabrotica virgifera virgifera (western corn rootworm) (Eukaryotes > Animals > Insects > Coleoptera)
The steps and any description are KEGG's general ones. This genome's genes are matched to them by orthology.

## Reactions
  Riboflavin => FMN. ATP + Riboflavin <=> ADP + FMN (R00549, EC 2.7.1.26). Catalysed by riboflavin kinase: 126886948, 126887248.
  FMN => FAD. ATP + FMN <=> Diphosphate + FAD (R00161, EC 2.7.7.2). Catalysed by FAD synthetase: 114326185, 114334227.
  FMN => Riboflavin. FMN + H2O <=> Riboflavin + Orthophosphate (R00548, EC 3.1.3.2). Catalysed by low molecular weight phosphotyrosine protein phosphatase: 114332556; lysosomal acid phosphatase: 114330544, 114330545, 114330546, 114331695, 114334295, 114337583, 114339718, 114342161, 114342162, 114342839, 114342851, 114342863, 114342872, 114342928, 114342938, 126878426, 126878428, 126881189, 126881395, 126885737, 126886324.
  Riboflavin => Reduced riboflavin. Reduced riboflavin + NADP+ <=> Riboflavin + NADPH + H+ (R05707, EC 1.5.1.30). Catalysed by biliverdin reductase / flavin reductase: 114325400.
  FAD => FADH2. FAD + NADPH + H+ <=> FADH2 + NADP+ (R09520, EC 1.5.1.30). Catalysed by biliverdin reductase / flavin reductase: 114325400.

The pathway described above: Riboflavin metabolism - Diabrotica virgifera virgifera (western corn rootworm)
KEGG pathway dvv00740
Class: Metabolism > Metabolism of cofactors and vitamins
